# Pyruvate metabolism - Brevibacillus gelatini
KEGG pathway bgel00620
Organism: Brevibacillus gelatini (Prokaryotes > Bacteria > Bacilli > Brevibacillus)
Genes are placed on KEGG's reference pathway by orthology. The organism may not use every step.
Only part of this genome's gene assignments is listed here.
Class: Metabolism > Carbohydrate metabolism

Pyruvate oxidation, pyruvate => acetyl-CoA (module M00307, complete in this genome):
1) Pyruvate + Thiamin diphosphate => 2-(alpha-Hydroxyethyl)thiamine diphosphate. Pyruvate + Thiamin diphosphate <=> 2-(alpha-Hydroxyethyl)thiamine diphosphate + CO2 (R00014, EC 1.2.4.1). Catalysed by pyruvate dehydrogenase E1 component subunit alpha: pdhA (AAFJ72_11285), pdhA (AAFJ72_12190); pyruvate dehydrogenase E1 component subunit beta: AAFJ72_11280, AAFJ72_12185.
2) 2-(alpha-Hydroxyethyl)thiamine diphosphate + Enzyme N6-(lipoyl)lysine <=> [Dihydrolipoyllysine-residue acetyltransferase] S-acetyldihydrolipoyllysine + Thiamin diphosphate (R03270, EC 1.2.4.1). Catalysed by pyruvate dehydrogenase E1 component subunit alpha: pdhA; pyruvate dehydrogenase E1 component subunit beta: AAFJ72_11280, AAFJ72_12185.
3) [Dihydrolipoyllysine-residue acetyltransferase] S-acetyldihydrolipoyllysine <=> Acetyl-CoA + Enzyme N6-(dihydrolipoyl)lysine. Acetyl-CoA + Enzyme N6-(dihydrolipoyl)lysine <=> CoA + [Dihydrolipoyllysine-residue acetyltransferase] S-acetyldihydrolipoyllysine (R02569, EC 2.3.1.12). Catalysed by pyruvate dehydrogenase E2 component (dihydrolipoyllysine-residue acetyltransferase): AAFJ72_11275.
- Alternative to steps 1-3: Pyruvate => Acetyl-CoA. Pyruvate + CoA + NAD+ <=> Acetyl-CoA + CO2 + NADH + H+ (R00209, EC 1.2.1.104). Catalysed by pyruvate dehydrogenase E1 component subunit alpha: pdhA; pyruvate dehydrogenase E1 component subunit beta: AAFJ72_11280, AAFJ72_12185; dihydrolipoyl dehydrogenase: lpdA (AAFJ72_09585), lpdA (AAFJ72_11270), lpdA (AAFJ72_12175), lpdA (AAFJ72_21015); pyruvate dehydrogenase E2 component (dihydrolipoyllysine-residue acetyltransferase): AAFJ72_11275. Alternatively: 2 Reduced ferredoxin + Acetyl-CoA + CO2 + 2 H+ <=> 2 Oxidized ferredoxin + Pyruvate + CoA (R01196, EC 1.2.7.11). Catalysed by 2-oxoglutarate/2-oxoacid ferredoxin oxidoreductase subunit alpha: AAFJ72_12405; 2-oxoglutarate/2-oxoacid ferredoxin oxidoreductase subunit beta: AAFJ72_12400.
4) Enzyme N6-(dihydrolipoyl)lysine <=> Enzyme N6-(lipoyl)lysine. Enzyme N6-(dihydrolipoyl)lysine + NAD+ <=> Enzyme N6-(lipoyl)lysine + NADH + H+ (R07618, EC 1.8.1.4). Catalysed by dihydrolipoyl dehydrogenase: lpdA.

Further reactions:
- Acetyl-CoA <=> Acetyl phosphate. Acetyl-CoA + Orthophosphate <=> CoA + Acetyl phosphate (R00230, EC 2.3.1.8). Catalysed by putative phosphotransacetylase: pduL (AAFJ72_20460).
- Oxaloacetate <=> (S)-Malate. (S)-Malate + NAD+ <=> Oxaloacetate + NADH + H+ (R00342, EC 1.1.1.37). Catalysed by malate dehydrogenase: mdh (AAFJ72_05815), mdh (AAFJ72_20410).
- Phosphoenolpyruvate => Pyruvate. ATP + Pyruvate <=> ADP + Phosphoenolpyruvate (R00200, EC 2.7.1.40). Catalysed by pyruvate kinase: pyk (AAFJ72_05775).
- Pyruvate => Acetyl phosphate. Pyruvate + Orthophosphate + Oxygen <=> Acetyl phosphate + Hydrogen peroxide + CO2 (R00207, EC 1.2.3.3). Catalysed by pyruvate oxidase: AAFJ72_09115.
- Acetyl-CoA => Acetoacetyl-CoA. 2 Acetyl-CoA <=> CoA + Acetoacetyl-CoA (R00238, EC 2.3.1.9). Catalysed by acetyl-CoA C-acetyltransferase: AAFJ72_20095.
- Acetyl-CoA => (S)-Malate. (S)-Malate + CoA <=> Acetyl-CoA + H2O + Glyoxylate (R00472, EC 2.3.3.9). Catalysed by malate synthase: aceB (AAFJ72_00235).
- Pyruvate => Oxaloacetate. ATP + Pyruvate + HCO3- <=> ADP + Orthophosphate + Oxaloacetate (R00344, EC 6.4.1.1). Catalysed by pyruvate carboxylase: pyc (AAFJ72_15170).
- Acetyl-CoA => Malonyl-CoA. ATP + Acetyl-CoA + HCO3- <=> ADP + Orthophosphate + Malonyl-CoA (R00742, EC 6.4.1.2). Catalysed by acetyl-CoA carboxylase carboxyl transferase subunit beta: accD (AAFJ72_05760).
- Acetyl-CoA => alpha-Isopropylmalate. alpha-Isopropylmalate + CoA <=> Acetyl-CoA + 3-Methyl-2-oxobutanoic acid + H2O (R01213, EC 2.3.3.13). Catalysed by 2-isopropylmalate synthase: AAFJ72_06530.
- Oxaloacetate <=> Phosphoenolpyruvate. ATP + Oxaloacetate <=> ADP + Phosphoenolpyruvate + CO2 (R00341, EC 4.1.1.49). Catalysed by phosphoenolpyruvate carboxykinase (ATP): pckA (AAFJ72_17835).
- Phosphoenolpyruvate => Pyruvate. Nucleoside triphosphate + Pyruvate <=> NDP + Phosphoenolpyruvate (R02320, EC 2.7.1.40). Catalysed by pyruvate kinase: pyk.
- (S)-Malate <=> Fumarate. (S)-Malate <=> Fumarate + H2O (R01082, EC 4.2.1.2). Catalysed by fumarate hydratase, class II: fumC (AAFJ72_20730).
- Acetaldehyde <=> Acetate. Acetaldehyde + NADP+ + H2O <=> Acetate + NADPH + H+ (R00711, EC 1.2.1.-). Catalysed by aldehyde dehydrogenase: adh (AAFJ72_20585).
- Methylglyoxal <=> (S)-Lactaldehyde. (S)-Lactaldehyde + NADP+ <=> Methylglyoxal + NADPH + H+ (R02260, EC 1.1.1.283). Catalysed by methylglyoxal/glyoxal reductase: AAFJ72_01775, AAFJ72_15745.

Modules complete in this genome:
- Pyruvate oxidation, pyruvate => acetyl-CoA (M00307)
